Fatty acid biosynthesis in Arthrobacter crystallopoietes BAB-32

Class: Lipid metabolism. Proteins placed by automatic annotation (unreviewed entries).

Member: beta-ketoacyl-[acyl-carrier-protein] synthase III (EC 2.3.1.180). Genes: fabH (D477_002256, N1VC20)
  malonyl-[ACP] + acetyl-CoA + H(+) = 3-oxobutanoyl-[ACP] + CO2 + CoA [RHEA:12080]
Member: beta-ketoacyl-[acyl-carrier-protein] synthase I (EC 2.3.1.41); beta-ketoacyl-[acyl-carrier-protein] synthase II (EC 2.3.1.179). Genes: D477_002266 (N1V3C9)
  a fatty acyl-[ACP] + malonyl-[ACP] + H(+) = a 3-oxoacyl-[ACP] + holo-[ACP] + CO2 [RHEA:22836]
  (9Z)-hexadecenoyl-[ACP] + malonyl-[ACP] + H(+) = 3-oxo-(11Z)-octadecenoyl-[ACP] + holo-[ACP] + CO2 [RHEA:55040]
Other members. Genes: acpP (D477_002261, N1V762)
